Pyridoxine 5'-phosphate biosynthesis in Chryseobacterium luteum

Class: Cofactor biosynthesis. Proteins placed by automatic annotation (unreviewed entries).

Sub-pathway: pyridoxine 5'-phosphate from D-erythrose 4-phosphate
Step 3 of 5: phosphoserine transaminase (EC 2.6.1.52). Genes: serC (IX38_19095, A0A085Z3E3)
  4-(phosphooxy)-L-threonine + 2-oxoglutarate = (R)-3-hydroxy-2-oxo-4-phosphooxybutanoate + L-glutamate [RHEA:16573]
  O-phospho-L-serine + 2-oxoglutarate = 3-phosphooxypyruvate + L-glutamate [RHEA:14329]
Step 5 of 5: pyridoxine 5'-phosphate synthase (EC 2.6.99.2). Genes: pdxJ (IX38_14095, A0A085ZD33)
  3-amino-2-oxopropyl phosphate + 1-deoxy-D-xylulose 5-phosphate = pyridoxine 5'-phosphate + phosphate + 2 H2O + H(+) [RHEA:15265]
